Tyrosine metabolism in Kordiimonas lacus S3 22
Subsystem of EMBL GEMs Kordiimonas lacus S3 22, a genome-scale metabolic model of Kordiimonas lacus S3 22. It holds 5 reactions and 2 genes.
The model file names no subsystems; reactions are grouped by the subsystem or pathway that their identifiers have in BiGG, VMH, KEGG or MetaCyc, so a group may be only a fragment of its pathway.

1. 4 Hydroxyphenylpyruvateoxygen oxidoreductase, EC 1.13.11.27
   3-(4-Hydroxyphenyl)pyruvate + O2 -> CO2 + Homogentisate  (cytosol)
   Genes: WP_068306741.1

2. Homogentisateoxygen 1 2 oxidoreductase  decyclizing, EC 1.13.11.5
   O2 + Homogentisate -> H+ + 4 Maleylacetoacetate  (cytosol)

3. Maleylacetoacetate isomerase, EC 5.2.1.2
   4 Maleylacetoacetate -> 4 Fumarylacetoacetate  (cytosol)
   Genes: WP_082714639.1

4. Fumarylacetoacetase, EC 3.7.1.2
   H2O + 4 Fumarylacetoacetate -> Acetoacetate + Fumarate + H+  (cytosol)

5. 4 carboxy 2 hydroxymuconate 6 semialdehyde dehydrogenase, EC 1.2.1.60
   H2O + Nicotinamide adenine dinucleotide + 2-Hydroxy-5-carboxymethylmuconate-Semialdehyde -> 2 H+ + Nicotinamide adenine dinucleotide - reduced + 5-Carboxymethyl-2-hydroxymuconate  (cytosol)